# RNA biosynthesis > RNA polymerase II-dependent transcription > transcription co-activation > TFIId complex

Organism: Lactuca sativa
Source: MapMan bin assignment (PLAZA 5.0)

RNA biosynthesis > RNA polymerase II-dependent transcription > transcription co-activation > TFIId complex > TATA-box-binding component (5):
- Lsat_1_v5_gn_6_55861
- Lsat_1_v5_gn_6_55920
- Lsat_1_v5_gn_9_108101
- Lsat_1_v5_gn_5_120581
- Lsat_1_v5_gn_7_91520

RNA biosynthesis > RNA polymerase II-dependent transcription > transcription co-activation > TFIId complex > component TAF15 (2):
- Lsat_1_v5_gn_3_32780
- Lsat_1_v5_gn_9_89240

RNA biosynthesis > RNA polymerase II-dependent transcription > transcription co-activation > TFIId complex > component HAF/TAF1 (3):
- Lsat_1_v5_gn_5_134300
- Lsat_1_v5_gn_1_126141
- Lsat_1_v5_gn_6_102941

RNA biosynthesis > RNA polymerase II-dependent transcription > transcription co-activation > TFIId complex > component TAF2 (1):
Lsat_1_v5_gn_5_25060

RNA biosynthesis > RNA polymerase II-dependent transcription > transcription co-activation > TFIId complex > component TAF4 (1):
- Lsat_1_v5_gn_4_130920

RNA biosynthesis > RNA polymerase II-dependent transcription > transcription co-activation > TFIId complex > component TAF7 (2):
Lsat_1_v5_gn_1_67700, Lsat_1_v5_gn_6_54260

RNA biosynthesis > RNA polymerase II-dependent transcription > transcription co-activation > TFIId complex > component TAF8 (4):
- Lsat_1_v5_gn_2_90160
- Lsat_1_v5_gn_3_22641
- Lsat_1_v5_gn_4_172000
- Lsat_1_v5_gn_6_25160

RNA biosynthesis > RNA polymerase II-dependent transcription > transcription co-activation > TFIId complex > component TAF11 (4):
- Lsat_1_v5_gn_3_129240
- Lsat_1_v5_gn_1_77761
- Lsat_1_v5_gn_4_45480
- Lsat_1_v5_gn_1_1241

RNA biosynthesis > RNA polymerase II-dependent transcription > transcription co-activation > TFIId complex > component SPT3/TAF13 (1):
- Lsat_1_v5_gn_3_69620

RNA biosynthesis > RNA polymerase II-dependent transcription > transcription co-activation > TFIId complex > component TAF14 (1):
Lsat_1_v5_gn_8_127401

Identifier: 15.3.4.2
Parent bin: RNA biosynthesis > RNA polymerase II-dependent transcription > transcription co-activation
Child terms with annotated genes: RNA biosynthesis > RNA polymerase II-dependent transcription > transcription co-activation > TFIId complex > TATA-box-binding component (5); RNA biosynthesis > RNA polymerase II-dependent transcription > transcription co-activation > TFIId complex > component TAF15 (2); RNA biosynthesis > RNA polymerase II-dependent transcription > transcription co-activation > TFIId complex > component HAF/TAF1 (3); RNA biosynthesis > RNA polymerase II-dependent transcription > transcription co-activation > TFIId complex > component TAF2 (1); RNA biosynthesis > RNA polymerase II-dependent transcription > transcription co-activation > TFIId complex > component TAF4 (1); RNA biosynthesis > RNA polymerase II-dependent transcription > transcription co-activation > TFIId complex > component TAF7 (2); RNA biosynthesis > RNA polymerase II-dependent transcription > transcription co-activation > TFIId complex > component TAF8 (4); RNA biosynthesis > RNA polymerase II-dependent transcription > transcription co-activation > TFIId complex > component TAF11 (4); RNA biosynthesis > RNA polymerase II-dependent transcription > transcription co-activation > TFIId complex > component SPT3/TAF13 (1); RNA biosynthesis > RNA polymerase II-dependent transcription > transcription co-activation > TFIId complex > component TAF14 (1)
